Organism: Cucumis sativus
Source: CucumberCyc enzyme list, placed on PMN pathways by enzyme name (computationally predicted pathway/genome database)

Reactions in order:
1. β-carotene + dioxygen + 2 reduced ferredoxin [iron-sulfur] cluster + 2 H+ => β-cryptoxanthin + H2O + 2 oxidized ferredoxin [iron-sulfur] cluster (EC 1.14.99.-)
   enzyme: Beta-carotene 3-hydroxylase, encoded by Cucsa.303410, Cucsa.108110
2. β-cryptoxanthin + dioxygen + 2 reduced ferredoxin [iron-sulfur] cluster + 2 H+ => zeaxanthin + H2O + 2 oxidized ferredoxin [iron-sulfur] cluster (EC 1.14.99.-)
   no enzyme is linked to this step in the database

Genes (2): Cucsa.303410, Cucsa.108110

This is the pathway zeaxanthin biosynthesis

Identifier: PWY-5944
Pathway class: C40 Carotenoid Biosynthesis
Part of: superpathway of carotenoid biosynthesis in plants
Linked pathways: β-carotene -> β-carotene biosynthesis
Evidence in the reference record: computational

Summary (from the reference record of this pathway):
General information: Carotenoids with cyclic ends are integral constituents of plants, algae and cyanobacteria photosynthetic reaction centers. Animals, including humans, cannot synthesize carotenoids, although they are an essential source of retinoids and vitamin A. These isoprenoids pigments are lipid-soluble and are involved in a variety of functions including: protection against photooxidative stress through energy-dissipation of excess light absorbed by the antenna pigments; light-harvest for photosynthesis; the prominent lutein, as well as zeaxanthin, are involved in the reduction of cataract and macular degeneration; others are exploited as coloring agents in flowers and fruits to attract pollinators (and in industry as food colorant) and agents of seed dispersal; finally they are precursors for the plant growth hormone abscisic acid and vitamin A (for a succinct review of the applications of carotenoids, see [PMID 15012246]). Carotenoids are C40 isoprenoids which consist of eight isoprene units and can be divided in two major groups: carotene and xanthophylls. Carotenes are linear or cyclized hydrocarbons such as lycopene, α-carotene and β-carotene. Xanthophylls are oxygenated derivatives (epoxy, keto or hydroxyl groups) of carotenes; for example: lutein, zeaxanthin. The carotenoid composition varies from species to species; the concentration and composition of xanthophylls are affected by light intensity and the accumulation of specific carotenoids in fruit and flower chromoplasts is a highly, developmentally regulated process [PMID 12232210, 8485401]. Important carotenoids variations are observed during fruit ripening (for review, see [PMID 10205893]). Higher plant chloroplasts typically accumulate lutein, β-carotene, violaxanthin and neoxanthin in the thylakoid membrane-bound photosystems [PMID 1885603]. β-Carotene is generally found in the reaction center where it plays a critical photoprotective role by quenching triplet chlorophyll and singlet oxygen, and can undergo rapid degradation during photooxidation. Adjacent to the reaction centers, in the core complex proteins, β-carotene and lutein can be found [PMID 1885603, 8444169]. Finally, the surrounding antenna complexes contain xanthophylls (lutein, violaxanthin and neoxanthin) [PMID 1885603, 8444169]. In the chromoplasts of ripening fruits and flower petals, and in the chloroplasts of senescing leaves, the carotenoids are found in membranes or in oil bodies or other structures within the stroma. This pathway: Carotenes are oxygenated in various ways (hydroxylation, epoxydation, de-epoxidation) to form xanthophylls which comprise most of the carotenoid pigments in the thylakoid membranes. Hydroxylations play an important role in the oxygenation of carotenes and are catalyzed by hydroxylases acting specifically onto β or ε rings. It has been postulated that the regulation of ε-cyclase, possibly through control of gene expression, determines xanthophylls composition in leaves and other plant tissues, since its products (δ-carotene) is destined to the α-carotene branch [PMID 10205893]. Zeaxanthin is one of the most common carotenoid alcohols found in nature. It is the pigment that gives corn, saffron, and many other plants their characteristic color. Zeaxanthin breaks down to form picrocrocin and safranal, which are responsible for the taste and aroma of saffron.
